Alternate Carbon Metabolism in Bradyrhizobium lablabi CCBAU 23086
Subsystem of EMBL GEMs Bradyrhizobium lablabi CCBAU 23086, a genome-scale metabolic model of Bradyrhizobium lablabi CCBAU 23086. It holds 123 reactions and 137 genes.
The model file names no subsystems; reactions are grouped by the subsystem or pathway that their identifiers have in BiGG, VMH, KEGG or MetaCyc, so a group may be only a fragment of its pathway.

1. 2hh24dd hydratase
   H2O + 2-Hydroxyhepta-2-4-dienedioate → 2,4-Dihydroxyhept-2-enedioate  (cytosol)
   Genes: WP_057861898.1

2. 2,4-dihydroxyhept-2-ene-1,7-dioic acid aldolase, EC 4.1.2.52
   2,4-Dihydroxyhept-2-enedioate → Pyruvate + Succinic semialdehyde  (cytosol)
   Genes: WP_057863321.1

3. 2-dehydro-3-deoxy-6-phosphogalactonate aldolase, EC 4.1.2.55
   2-Dehydro-3-deoxy-D-galactonate 6-phosphate ⇌ Glyceraldehyde 3-phosphate + Pyruvate  (cytosol)
   Genes: WP_057860367.1

4. Methylisocitrate lyase, EC 4.1.3.30
   Methylisocitrate ⇌ Pyruvate + Succinate  (cytosol)
   Genes: WP_057857222.1 or WP_057861129.1

5. 3-oxoacid CoA-transferase (Succinyl-CoA: 3-methylbutanoate)
   Succinyl-CoA + 3-Methylbutanoic acid ⇌ Succinate + Isovaleryl-CoA  (cytosol)
   Genes: WP_057863264.1

6. 4-methyl-2-oxopentaoate dehydrogenase (ferredoxin)
   4-Methyl-2-oxopentanoate + Coenzyme A + Ferredoxin (oxidized form 4:2) ⇌ CO2 + H+ + Isovaleryl-CoA + Ferredoxin (reduced form 4:2)  (cytosol)

7. 3-hydroxycinnamate hydroxylase, EC 1.14.13.127
   3-hydroxycinnamic acid + H+ + Nicotinamide adenine dinucleotide - reduced + O2 → 2,3-dihydroxicinnamic acid + H2O + Nicotinamide adenine dinucleotide  (cytosol)
   Genes: WP_057860254.1

8. 2,3-dihydroxycinnamate 1,2-dioxygenase, EC 1.13.11.16
   2,3-dihydroxicinnamic acid + O2 → H+ + 2-hydroxy-6-ketononatrienedioate  (cytosol)

9. 2-hydroxy-6-ketononotrienedioate hydrolase, EC 3.7.1.14
   H2O + 2-hydroxy-6-ketononatrienedioate → Fumarate + H+ + 2-Oxopent-4-enoate  (cytosol)
   Genes: WP_057858124.1

10. 2-oxopent-4-enoate hydratase, EC 4.2.1.80
   H2O + 2-Oxopent-4-enoate → 4-Hydroxy-2-oxopentanoate  (cytosol)
   Genes: WP_057859583.1 or WP_057861898.1

11. 3-(3-hydroxy-phenyl)propionate hydroxylase, EC 1.14.13.127
   3-(3-hydroxy-phenyl)propionate + H+ + Nicotinamide adenine dinucleotide - reduced + O2 → 3-(2,3-Dihydroxyphenyl)propanoate + H2O + Nicotinamide adenine dinucleotide  (cytosol)
   Genes: WP_057860254.1

12. 2,3-dihydroxypheylpropionate 1,2-dioxygenase, EC 1.13.11.16
   3-(2,3-Dihydroxyphenyl)propanoate + O2 → H+ + 2-Hydroxy-6-oxonona-2,4-diene-1,9-dioate  (cytosol)

13. 2-hydroxy-6-ketonona-2,4-dienedioic acid hydrolase, EC 3.7.1.14
   H2O + 2-Hydroxy-6-oxonona-2,4-diene-1,9-dioate → H+ + 2-Oxopent-4-enoate + Succinate  (cytosol)
   Genes: WP_057858124.1

14. 5-dehydro-D-gluconate reductase, EC 1.1.1.69
   5-Dehydro-D-gluconate + H+ + Nicotinamide adenine dinucleotide phosphate - reduced ⇌ D-Gluconate + Nicotinamide adenine dinucleotide phosphate  (cytosol)
   Genes: WP_057856175.1

15. Gluconokinase, EC 2.7.1.12
   ATP + D-Gluconate → 6-Phospho-D-gluconate + ADP + H+  (cytosol)
   Genes: WP_057861232.1

16. Arabinose-5-phosphate isomerase, EC 5.3.1.13
   D-Ribulose 5-phosphate ⇌ D-Arabinose 5-phosphate  (cytosol)
   Genes: WP_057861001.1

17. N-acetylmuramate 6-phosphate hydrolase, EC 4.2.1.126
   N-acetylmuramate 6-phosphate + H2O → N-Acetyl-D-glucosamine 6-phosphate + D-Lactate  (cytosol)
   Genes: WP_057856492.1

18. N-acetylglucosamine-6-phosphate deacetylase, EC 3.5.1.25
   N-Acetyl-D-glucosamine 6-phosphate + H2O → Acetate + D-Glucosamine 6-phosphate  (cytosol)
   Genes: WP_057856452.1

19. N-acetylmannosamine 6-phosphate epimerase, EC 5.1.3.9
   N-Acetyl-D-mannosamine 6-phosphate ⇌ N-Acetyl-D-glucosamine 6-phosphate  (cytosol)

20. N-Acetylneuraminate lyase, EC 4.1.3.3
   N-Acetylneuraminate → N-Acetyl-D-mannosamine + Pyruvate  (cytosol)

21. N-acetyl-D-mannosamine kinase, EC 2.7.1.60
   N-Acetyl-D-mannosamine + ATP → N-Acetyl-D-mannosamine 6-phosphate + ADP + H+  (cytosol)

22. Alcohol dehydrogenase (glycerol), EC 1.1.1.72
   D-Glyceraldehyde + H+ + Nicotinamide adenine dinucleotide - reduced ⇌ Glycerol + Nicotinamide adenine dinucleotide  (cytosol)
   Genes: WP_057857645.1

23. Glycerol kinase, EC 2.7.1.30
   ATP + Glycerol → ADP + Glycerol 3-phosphate + H+  (cytosol)
   Genes: WP_057858304.1

24. Glycerol-3-phosphate dehydrogenase (NADP), EC 1.1.1.94
   Glycerol 3-phosphate + Nicotinamide adenine dinucleotide phosphate ⇌ Dihydroxyacetone phosphate + H+ + Nicotinamide adenine dinucleotide phosphate - reduced  (cytosol)
   Genes: WP_057862295.1

25. Aldehyde dehydrogenase (propanal, NADP)
   H2O + Nicotinamide adenine dinucleotide phosphate + Propanal → 2 H+ + Nicotinamide adenine dinucleotide phosphate - reduced + Propionate (n-C3:0)  (cytosol)
   Genes: WP_057856032.1 or WP_057859939.1

26. Acetate-CoA ligase (ADP-forming), EC 6.2.1.13
   ATP + Coenzyme A + Propionate (n-C3:0) → ADP + Phosphate + Propanoyl-CoA  (cytosol)
   Genes: WP_057862292.1

27. 2-methylcitrate synthase, EC 2.3.3.5
   H2O + Oxaloacetate + Propanoyl-CoA → 2-Methylcitrate + Coenzyme A + H+  (cytosol)
   Genes: WP_057860574.1

28. 2-methylcitrate dehydratase, EC 4.2.1.79
   2-Methylcitrate → Cis-2-Methylaconitate + H2O  (cytosol)

29. 2-methylisocitrate dehydratase, EC 4.2.1.99
   Cis-2-Methylaconitate + H2O ⇌ Methylisocitrate  (cytosol)
   Genes: WP_082649855.1

30. Phosphate acetyltransferase, EC 2.3.1.8
   Phosphate + Propanoyl-CoA → Coenzyme A + Propanoyl phosphate  (cytosol)

31. Propionate kinase, EC 2.7.2.15
   ADP + Propanoyl phosphate ⇌ ATP + Propionate (n-C3:0)  (cytosol)
   Genes: WP_057856176.1 or WP_057860362.1

32. Aldehyde dehydrogenase (butanal, NAD)
   Butanal + H2O + Nicotinamide adenine dinucleotide → Butyrate (n-C4:0) + 2 H+ + Nicotinamide adenine dinucleotide - reduced  (cytosol)
   Genes: WP_057860968.1

33. Acetyl-CoA:butyrate-CoA transferase, EC 2.8.3.8
   Acetyl-CoA + Butyrate (n-C4:0) → Acetate + Butanoyl-CoA  (cytosol)
   Genes: WP_057856156.1 and WP_057856157.1

34. Allantoate amidohydrolase, EC 3.5.3.9
   Allantoate + 2 H+ + 2 H2O → CO2 + 2 Ammonium + (-)-Ureidoglycolate  (cytosol)
   Genes: WP_057859250.1

35. L-fucose isomerase, EC 5.3.1.3
   D Arabinose ⇌ D-Ribulose  (cytosol)
   Genes: WP_057862794.1

36. 3,5-cyclic-nucleotide phosphodiesterase
   H2O + Cyclic diguanosine monophosphate → H+ + 5-Phosphoguanylyl(3->5)guanosine  (cytosol)
   Genes: WP_057856585.1 or WP_057856709.1 or WP_057859350.1 or WP_057859706.1 or WP_057861049.1 or WP_057862435.1 or WP_082649726.1 or WP_082650063.1 or WP_082650259.1

37. Cytidine hydrolase, EC 3.2.2.8
   Cytidine + H2O → Cytosine + D-Ribose  (cytosol)

38. Ribokinase, EC 2.7.1.15
   ATP + D-Ribose → ADP + H+ + Alpha-D-Ribose 5-phosphate  (cytosol)
   Genes: WP_057859379.1 or WP_057859380.1

39. Dihydroxyacetone phosphotransferase, EC 2.7.1.121
   Dihydroxyacetone + Phosphoenolpyruvate → Dihydroxyacetone phosphate + Pyruvate  (cytosol)
   Genes: WP_057856470.1 and WP_057856471.1 and WP_057856474.1 and WP_057857426.1 and WP_057860611.1

40. Deoxyribokinase, EC 2.7.1.15
   ATP + Deoxyribose → 2-Deoxy-D-ribose 5-phosphate + ADP + H+  (cytosol)
   Genes: WP_057859379.1

41. Deoxyribose-phosphate aldolase, EC 4.1.2.4
   2-Deoxy-D-ribose 5-phosphate → Acetaldehyde + Glyceraldehyde 3-phosphate  (cytosol)

42. Aldehyde dehydrogenase (acetaldehyde, NAD), EC 1.2.1.5
   Acetaldehyde + H2O + Nicotinamide adenine dinucleotide → Acetate + 2 H+ + Nicotinamide adenine dinucleotide - reduced  (cytosol)
   Genes: WP_057856032.1 or WP_057856201.1 or WP_057857023.1 or WP_057859939.1 or WP_057860328.1 or WP_057860968.1 or WP_057862608.1

43. Aldehyde dehydrogenase (acetaldehyde, NADP), EC 1.2.1.5
   Acetaldehyde + H2O + Nicotinamide adenine dinucleotide phosphate → Acetate + 2 H+ + Nicotinamide adenine dinucleotide phosphate - reduced  (cytosol)
   Genes: WP_057856032.1 or WP_057859939.1

44. D(-)-tartrate dehydratase, EC 4.2.1.81
   D-tartrate → H2O + Oxaloacetate  (cytosol)
   Genes: WP_057860048.1 or WP_057862096.1

45. Beta-fructofuranosidase, EC 3.2.1.26
   H2O + Sucrose 6-phosphate → D-Fructose + D-Glucose 6-phosphate  (cytosol)

46. Hexokinase (D-fructose:ATP), EC 2.7.1.4
   ATP + D-Fructose → ADP + D-Fructose 6-phosphate + H+  (cytosol)
   Genes: WP_057859165.1

47. Mannose-6-phosphate isomerase, EC 5.3.1.8
   D-Mannose 6-phosphate ⇌ D-Fructose 6-phosphate  (cytosol)
   Genes: WP_057857268.1 or WP_057857273.1 or WP_057858227.1

48. Phosphoglucomutase, EC 5.4.2.5
   D-Glucose 1-phosphate ⇌ D-Glucose 6-phosphate  (cytosol)
   Genes: WP_057855937.1 or WP_057858499.1 or WP_057859157.1 or WP_057861616.1 or WP_057862201.1 or WP_057862424.1 or WP_057862684.1

49. Alpha,alpha-trehalose-phosphate synthase (UDP-forming), EC 2.4.1.15
   D-Glucose 6-phosphate + UDPglucose → H+ + Alpha,alpha'-Trehalose 6-phosphate + UDP  (cytosol)
   Genes: WP_057860363.1

50. Trehalose-6-phosphate hydrolase, EC 3.2.1.93
   H2O + Alpha,alpha'-Trehalose 6-phosphate → D-Glucose 6-phosphate + D-Glucose  (cytosol)
   Genes: WP_082649755.1

51. Trehalose-phosphatase, EC 3.1.3.12
   H2O + Alpha,alpha'-Trehalose 6-phosphate → Phosphate + Trehalose  (cytosol)
   Genes: WP_057856176.1 or WP_057860362.1 or WP_057860363.1

52. Maltose trehalose isomerase, EC 5.4.99.16
   Trehalose ⇌ Maltose  (cytosol)
   Genes: WP_057856734.1 or WP_057862771.1

53. Amylomaltase (maltotriose), EC 2.4.1.25
   Maltose + Maltotriose → D-Glucose + Maltotetraose  (cytosol)
   Genes: WP_057856695.1

54. Amylomaltase (maltotetraose), EC 2.4.1.25
   Maltose + Maltotetraose → D-Glucose + Maltopentaose  (cytosol)
   Genes: WP_057856695.1

55. Amylomaltase (maltopentaose), EC 2.4.1.25
   Maltose + Maltopentaose → D-Glucose + Maltohexaose  (cytosol)
   Genes: WP_057856695.1

56. Amylomaltase (maltohexaose), EC 2.4.1.25
   Maltose + Maltohexaose → D-Glucose + Maltoheptaose  (cytosol)
   Genes: WP_057856695.1

57. Maltodextrin glucosidase (maltoheptaose), EC 3.2.1.20
   H2O + Maltoheptaose → D-Glucose + Maltohexaose  (cytosol)
   Genes: WP_082649755.1

58. Maltodextrin glucosidase (maltohexaose), EC 3.2.1.20
   H2O + Maltohexaose → D-Glucose + Maltopentaose  (cytosol)
   Genes: WP_082649755.1

59. Maltodextrin glucosidase (maltopentaose), EC 3.2.1.74
   H2O + Maltopentaose → D-Glucose + Maltotetraose  (cytosol)
   Genes: WP_082649755.1

60. Maltodextrin glucosidase (maltotetraose)
   H2O + Maltotetraose → D-Glucose + Maltotriose  (cytosol)
   Genes: WP_082649755.1

61. Maltodextrin glucosidase (maltotriose), EC 3.2.1.20
   H2O + Maltotriose → D-Glucose + Maltose  (cytosol)
   Genes: WP_082649755.1

62. Maltooligosyltrehalose synthase (maltotetraose)
   Maltotetraose → Maltosyltrehalose  (cytosol)
   Genes: WP_057856699.1

63. Maltooligosyltrehalose trehalohydrolase (maltosyltrehalose)
   H2O + Maltosyltrehalose → Maltose + Trehalose  (cytosol)
   Genes: WP_057856698.1

64. Maltooligosyltrehalose synthase (maltopentaose)
   Maltopentaose → Maltotriosyltrehalose  (cytosol)
   Genes: WP_057856699.1

65. Maltooligosyltrehalose trehalohydrolase (maltotriosyltrehalose)
   H2O + Maltotriosyltrehalose → Maltotriose + Trehalose  (cytosol)
   Genes: WP_057856698.1

66. Maltooligosyltrehalose synthase (maltohexaose)
   Maltohexaose → Maltotetraosyltrehalose  (cytosol)
   Genes: WP_057856699.1

67. Maltooligosyltrehalose trehalohydrolase (maltotetraosyltrehalose)
   H2O + Maltotetraosyltrehalose → Maltotetraose + Trehalose  (cytosol)
   Genes: WP_057856698.1

68. Maltooligosyltrehalose synthase (maltoheptaose)
   Maltoheptaose → Maltopentaosyltrehalose  (cytosol)
   Genes: WP_057856699.1

69. Maltooligosyltrehalose trehalohydrolase (maltopentaosyltrehalose)
   H2O + Maltopentaosyltrehalose → Maltopentaose + Trehalose  (cytosol)
   Genes: WP_057856698.1

70. Glycerol-2-phosphate phosphatase, EC 3.1.3.19
   Glycerol 2-phosphate + H2O → Glycerol + Phosphate  (cytosol)
   Genes: WP_057863156.1

71. Galactarate dehydratase, EC 4.2.1.42
   D-Galactarate → 5-Dehydro-4-deoxy-D-glucarate + H2O  (cytosol)
   Genes: WP_057861350.1

72. 5-dehydro-4-deoxyglucarate aldolase, EC 4.1.2.20
   5-Dehydro-4-deoxy-D-glucarate → 2-Hydroxy-3-oxopropanoate + Pyruvate  (cytosol)
   Genes: WP_057860146.1 or WP_057863321.1

73. Hydroxypyruvate isomerase, EC 5.3.1.22
   Hydroxypyruvate ⇌ 2-Hydroxy-3-oxopropanoate  (cytosol)
   Genes: WP_057861313.1

74. Tartronate semialdehyde reductase, EC 1.1.1.60
   2-Hydroxy-3-oxopropanoate + H+ + Nicotinamide adenine dinucleotide - reduced ⇌ (R)-Glycerate + Nicotinamide adenine dinucleotide  (cytosol)
   Genes: WP_057858718.1 or WP_057859153.1 or WP_057859958.1 or WP_057861314.1 or WP_057862667.1

75. Galactonate dehydratase, EC 4.2.1.6
   D-Galactonate → 2-Dehydro-3-deoxy-D-galactonate + H2O  (cytosol)
   Genes: WP_057856502.1 or WP_057860367.1

76. 2-dehydro-3-deoxygalactonokinase, EC 2.7.1.58
   2-Dehydro-3-deoxy-D-galactonate + ATP → 2-Dehydro-3-deoxy-D-galactonate 6-phosphate + ADP + H+  (cytosol)
   Genes: WP_057860368.1

77. Galactokinase, EC 2.7.1.6
   ATP + D-Galactose ⇌ ADP + Alpha-D-Galactose 1-phosphate + H+  (cytosol)
   Genes: WP_057858258.1

78. Glucuronate isomerase (D-glucuronate), EC 5.3.1.12
   D-Glucuronate ⇌ D-Fructuronate  (cytosol)

79. Mannonate oxidoreductase, EC 1.1.1.57
   D-Mannonate + Nicotinamide adenine dinucleotide ⇌ D-Fructuronate + H+ + Nicotinamide adenine dinucleotide - reduced  (cytosol)
   Genes: WP_057859222.1

80. Hydroxypyruvate reductase (NADH), EC 1.1.1.81
   H+ + Hydroxypyruvate + Nicotinamide adenine dinucleotide - reduced → (R)-Glycerate + Nicotinamide adenine dinucleotide  (cytosol)
   Genes: WP_057859565.1 or WP_057859865.1 or WP_057861321.1 or WP_057861609.1 or WP_057862131.1

81. Hydroxypyruvate reductase (NADPH), EC 1.1.1.81
   H+ + Hydroxypyruvate + Nicotinamide adenine dinucleotide phosphate - reduced → (R)-Glycerate + Nicotinamide adenine dinucleotide phosphate  (cytosol)
   Genes: WP_057859865.1 or WP_057861321.1

82. L-idonate 5-dehydrogenase, EC 1.1.1.366
   5-Dehydro-D-gluconate + H+ + Nicotinamide adenine dinucleotide - reduced ⇌ L-Idonate + Nicotinamide adenine dinucleotide  (cytosol)
   Genes: WP_057859227.1

83. L-indonate 5-dehydrogenase (NADP), EC 1.1.1.264
   5-Dehydro-D-gluconate + H+ + Nicotinamide adenine dinucleotide phosphate - reduced → L-Idonate + Nicotinamide adenine dinucleotide phosphate  (cytosol)
   Genes: WP_057859227.1

84. Ketoinositol reductase
   Myo-Inositol + Nicotinamide adenine dinucleotide phosphate ⇌ H+ + Nicotinamide adenine dinucleotide phosphate - reduced + 2-Inosose  (cytosol)
   Genes: WP_057857643.1

85. B-galactosidase, EC 3.2.1.23
   H2O + Lactose → D-Galactose + D-Glucose  (periplasm)

86. Lactaldehyde dehydrogenase, EC 1.2.1.22
   H2O + L-Lactaldehyde + Nicotinamide adenine dinucleotide → 2 H+ + L-Lactate + Nicotinamide adenine dinucleotide - reduced  (cytosol)
   Genes: WP_057856201.1 or WP_057857645.1 or WP_057859939.1 or WP_057860968.1

87. Lacaldehyde reductase (S-propane-1,2-diol forming), EC 1.1.1.77
   H+ + L-Lactaldehyde + Nicotinamide adenine dinucleotide - reduced ⇌ (S)-Propane-1,2-diol + Nicotinamide adenine dinucleotide  (cytosol)
   Genes: WP_057858831.1 or WP_057860408.1

88. Malate decarboxylating oxidoreductase (decarboxylating), EC 1.1.1.83
   D-Malate + Nicotinamide adenine dinucleotide → CO2 + Nicotinamide adenine dinucleotide - reduced + Pyruvate  (cytosol)
   Genes: WP_057861734.1 or WP_057863385.1

89. Methylmalonyl-CoA mutase, EC 5.4.99.2
   Succinyl-CoA → (R)-Methylmalonyl-CoA  (cytosol)
   Genes: WP_057863245.1 and WP_057863438.1

90. Methylmalonyl-CoA epimerase, EC 5.1.99.1
   (R)-Methylmalonyl-CoA ⇌ (S)-Methylmalonyl-CoA  (cytosol)
   Genes: WP_057856678.1 or WP_057860357.1

91. Methylmalonyl-CoA decarboxylase, EC 4.1.1.9
   H+ + (S)-Methylmalonyl-CoA → CO2 + Propanoyl-CoA  (cytosol)

92. D-mannonate hydrolyase, EC 4.2.1.8
   D-Mannonate → 2-Dehydro-3-deoxy-D-gluconate + H2O  (cytosol)
   Genes: WP_082649928.1

93. 2-dehydro-3-deoxygluconokinase, EC 2.7.1.45
   2-Dehydro-3-deoxy-D-gluconate + ATP → 2-Dehydro-3-deoxy-D-gluconate 6-phosphate + ADP + H+  (cytosol)
   Genes: WP_057856963.1

94. 2-Oxobutanoate formate lyase, EC 2.3.1.54
   2-Oxobutanoate + Coenzyme A → Formate + Propanoyl-CoA  (cytosol)
   Genes: WP_057856152.1 or (WP_057856151.1 and WP_057856152.1)

95. Formyl-CoA Transferase, EC 2.8.3.16
   Formyl-CoA + Oxalate ⇌ Formate + Oxalyl-CoA  (cytosol)
   Genes: WP_057861297.1

96. Oxalyl-CoA decarboxylase, EC 4.1.1.8
   H+ + Oxalyl-CoA → CO2 + Formyl-CoA  (cytosol)
   Genes: WP_057861393.1

97. Phenylacetate-CoA ligase, EC 6.2.1.30
   ATP + Coenzyme A + Phenylacetic acid → AMP + Phenylacetyl-CoA + Diphosphate  (cytosol)
   Genes: WP_057858248.1 or WP_057863394.1

98. Ring 1,2-phenylacetyl-CoA epoxidase (NADPH)
   H+ + Nicotinamide adenine dinucleotide phosphate - reduced + O2 + Phenylacetyl-CoA → H2O + Nicotinamide adenine dinucleotide phosphate + Ring 1,2-epoxyphenylacetyl-CoA  (cytosol)

99. Ring 1,2-epoxyphenylacetyl-CoA isomerase (oxepin-CoA forming)
   Ring 1,2-epoxyphenylacetyl-CoA ⇌ 2-oxepin-2(3H)-ylideneacetyl-CoA  (cytosol)
   Genes: WP_057863350.1

100. Oxepin-CoA hydrolase/ 3-oxo-5,6-dehydrosuberyl-CoA semialdehyde dehydrogenase (NADP+)
   2-oxepin-2(3H)-ylideneacetyl-CoA + 2 H2O + Nicotinamide adenine dinucleotide phosphate → 3-oxo-5,6-dehydrosuberyl-CoA + 2 H+ + Nicotinamide adenine dinucleotide phosphate - reduced  (cytosol)

101. 3-oxo-5,6-dehydrosuberyl-CoA thiolase, EC 2.3.1.223
   3-oxo-5,6-dehydrosuberyl-CoA + Coenzyme A → 2,3-dehydroadipyl-CoA + Acetyl-CoA  (cytosol)
   Genes: WP_057863076.1 and WP_057863350.1

102. 2,3-dehydroadipyl-CoA hydratase, EC 4.2.1.17
   2,3-dehydroadipyl-CoA + H2O ⇌ (3S)-3-Hydroxyadipyl-CoA  (cytosol)
   Genes: WP_057856332.1 or WP_057856489.1 or WP_057858588.1 or WP_057863077.1

103. 3-hydroxyadipyl-CoA dehydrogenase (NAD+), EC 1.1.1.35
   (3S)-3-Hydroxyadipyl-CoA + Nicotinamide adenine dinucleotide ⇌ H+ + Nicotinamide adenine dinucleotide - reduced + 3-Oxoadipyl-CoA  (cytosol)

104. Acetyl-CoA:acetoacetyl-CoA transferase, EC 2.8.3.8
   Acetoacetate + Acetyl-CoA → Acetoacetyl-CoA + Acetate  (cytosol)
   Genes: WP_057856156.1 and WP_057856157.1

105. Acetyl-CoA:hexanoate-CoA transferase, EC 2.8.3.8
   Acetyl-CoA + Hexanoate (n-C6:0) → Acetate + Hexanoyl-CoA (n-C6:0CoA)  (cytosol)
   Genes: WP_057856156.1 and WP_057856157.1

106. Phosphoglycolate phosphatase, EC 3.1.3.18
   2-Phosphoglycolate + H2O → Glycolate + Phosphate  (cytosol)
   Genes: WP_057856844.1 or WP_057857733.1 or WP_057857976.1 or WP_057860923.1 or WP_057861762.1 or WP_057862093.1

107. Glycolate oxidase
   Glycolate + Ubiquinone-8 → Glyoxylate + Ubiquinol-8  (cytosol)
   Genes: (WP_057860908.1 and WP_057860912.1) or (WP_057860907.1 and WP_057860908.1 and WP_057860912.1)

108. Glycolate oxidase
   Glycolate + Menaquinone 8 → Glyoxylate + Menaquinol 8  (cytosol)
   Genes: (WP_057860908.1 and WP_057860912.1) or (WP_057860907.1 and WP_057860908.1 and WP_057860912.1)

109. Glycolate oxidase
   2-Demethylmenaquinone 8 + Glycolate → 2-Demethylmenaquinol 8 + Glyoxylate  (cytosol)
   Genes: (WP_057860908.1 and WP_057860912.1) or (WP_057860907.1 and WP_057860908.1 and WP_057860912.1)

110. Phosphomannomutase, EC 5.4.2.8
   D-Mannose 1-phosphate ⇌ D-Mannose 6-phosphate  (cytosol)
   Genes: WP_057857400.1

111. Sucrose hydrolyzing enzyme, EC 3.2.1.48
   H2O + Sucrose → D-Fructose + D-Glucose  (cytosol)
   Genes: WP_082649755.1

112. Taurine dioxygenase, EC 1.14.11.17
   2-Oxoglutarate + O2 + Taurine → Aminoacetaldehyde + CO2 + H+ + Sulfite + Succinate  (cytosol)
   Genes: WP_057862816.1

113. UDPglucose 4-epimerase, EC 5.1.3.2
   UDPglucose ⇌ UDPgalactose  (cytosol)
   Genes: WP_057856964.1 or WP_057858232.1 or WP_057858975.1 or WP_057859982.1 or WP_057860943.1 or WP_057862564.1

114. Uridine hydrolase, EC 3.2.2.3
   H2O + Uridine → D-Ribose + Uracil  (cytosol)

115. Xylose isomerase, EC 5.3.1.5
   D-Xylose ⇌ D-Xylulose  (cytosol)

116. Xylulokinase, EC 2.7.1.17
   ATP + D-Xylulose → ADP + H+ + D-Xylulose 5-phosphate  (cytosol)
   Genes: WP_057856992.1 or WP_057860003.1 or WP_057860004.1

117. L-ribulose-phosphate 4-epimerase, EC 5.1.3.4
   L-Ribulose 5-phosphate ⇌ D-Xylulose 5-phosphate  (cytosol)
   Genes: WP_057861326.1 or WP_082650053.1

118. L-xylulokinase, EC 2.7.1.53
   ATP + L-Xylulose → ADP + H+ + L-Xylulose 5-phosphate  (cytosol)
   Genes: WP_057856992.1

119. L-xylulose 5-phosphate 3-epimerase, EC 5.1.3.22
   L-Xylulose 5-phosphate → L-Ribulose 5-phosphate  (cytosol)
   Genes: WP_057858257.1

120. Gamma-glutamyl-gamma aminobutyric acid dehydrogenase, EC 1.2.1.-
   Gamma-glutamyl-gamma-butyraldehyde + H2O + Nicotinamide adenine dinucleotide phosphate ⇌ Gamma-glutamyl-gamma aminobutyric acid + 2 H+ + Nicotinamide adenine dinucleotide phosphate - reduced  (cytosol)
   Genes: WP_057856201.1

121. Gamma-glutamyl-gamma-aminobutyric acid hydrolase, EC 3.5.1.94
   Gamma-glutamyl-gamma aminobutyric acid + H2O → 4-Aminobutanoate + L-Glutamate  (cytosol)
   Genes: WP_057858935.1

122. Gamma glutamyl putrescine synthase, EC 6.3.1.11
   ATP + L-Glutamate + Putrescine → ADP + Gamma-glutamyl-putrescine + H+ + Phosphate  (cytosol)

123. Gamma glutamyl putrescine oxidase
   Gamma-glutamyl-putrescine + H2O + O2 → Gamma-glutamyl-gamma-butyraldehyde + Hydrogen peroxide + Ammonium  (cytosol)
   Genes: WP_057859257.1 or WP_057861256.1

Genes: WP_057861898.1, WP_057860254.1, WP_057856175.1, WP_057861001.1, WP_057856156.1, WP_057856157.1, WP_057862292.1, WP_057856492.1, WP_057856452.1, WP_057857645.1, WP_057856032.1, WP_057856201.1, WP_057857023.1, WP_057859939.1, WP_057860328.1, WP_057860968.1, WP_057862608.1, WP_057859250.1, WP_057856695.1, WP_057862794.1, WP_057856585.1, WP_057856709.1, WP_057859350.1, WP_057859706.1, WP_057861049.1, WP_057862435.1, WP_082649726.1, WP_082650063.1, WP_082650259.1, WP_057860368.1, WP_057856963.1, WP_057860367.1, WP_057856332.1, WP_057856489.1, WP_057858588.1, WP_057863077.1, WP_057856470.1, WP_057856471.1, WP_057856474.1, WP_057857426.1, WP_057860611.1, WP_057863321.1, WP_057859379.1, WP_057860048.1, WP_057862096.1, WP_057861297.1, WP_057863156.1, WP_057862295.1, WP_057861350.1, WP_057856502.1, WP_057858258.1, WP_057858935.1, WP_057859257.1, WP_057861256.1, WP_057860146.1, WP_057860908.1, WP_057860912.1, WP_057860907.1, WP_057858304.1, WP_057861232.1, WP_057859165.1, WP_057858124.1, WP_057861313.1, WP_057859565.1, WP_057859865.1, WP_057861321.1, WP_057861609.1, WP_057862131.1, WP_057859227.1, WP_057857643.1, WP_057858831.1, WP_057860408.1, WP_057861734.1, WP_057863385.1, WP_057857268.1, WP_057857273.1, WP_057858227.1, WP_057859222.1, WP_057857222.1, WP_057861129.1, WP_057860574.1, WP_082649855.1, WP_082649755.1, WP_057856678.1, WP_057860357.1, WP_057863245.1, WP_057863438.1, WP_082649928.1, WP_057856698.1, WP_057856699.1, WP_057856734.1, WP_057862771.1, WP_057856152.1, WP_057856151.1, WP_057863264.1, WP_057859583.1, WP_057861393.1, WP_057863076.1, WP_057863350.1, WP_057858248.1, WP_057863394.1, WP_057856844.1, WP_057857733.1, WP_057857976.1, WP_057860923.1, WP_057861762.1, WP_057862093.1, WP_057855937.1, WP_057858499.1, WP_057859157.1, WP_057861616.1, WP_057862201.1, WP_057862424.1, WP_057862684.1, WP_057857400.1, WP_057856176.1, WP_057860362.1, WP_057859380.1, WP_057861326.1, WP_082650053.1, WP_057862816.1, WP_057860363.1, WP_057858718.1, WP_057859153.1, WP_057859958.1, WP_057861314.1, WP_057862667.1, WP_057856964.1, WP_057858232.1, WP_057858975.1, WP_057859982.1, WP_057860943.1, WP_057862564.1, WP_057858257.1, WP_057856992.1, WP_057860003.1, WP_057860004.1